Fatty acid biosynthesis in Nematocida ausubeli

Class: Lipid metabolism. Proteins placed by automatic annotation (unreviewed entries).

Member: very-long-chain (3R)-3-hydroxyacyl-CoA dehydratase (EC 4.2.1.134). Genes: NESG_00454 (A0A086J5F8)
  a very-long-chain (3R)-3-hydroxyacyl-CoA = a very-long-chain (2E)-enoyl-CoA + H2O [RHEA:45812]
